Pathway: TNF signaling pathway - Orcinus orca (killer whale)
KEGG pathway oor04668
Organism: Orcinus orca (killer whale) (Eukaryotes > Animals > Mammals > Artiodactyla)
Derived from the reference map by orthology, which does not show that the pathway is active here.
Class: Environmental Information Processing > Signal transduction

Tumor necrosis factor (TNF), as a critical cytokine, can induce a wide range of intracellular signal pathways including apoptosis and cell survival as well as inflammation and immunity. Activated TNF is assembled to a homotrimer and binds to its receptors (TNFR1, TNFR2) resulting in the trimerization of TNFR1 or TNFR2. TNFR1 is expressed by nearly all cells and is the major receptor for TNF (also called TNF-alpha). In contrast, TNFR2 is expressed in limited cells such as CD4 and CD8 T lymphocytes, endothelial cells, microglia, oligodendrocytes, neuron subtypes, cardiac myocytes, thymocytes and human mesenchymal stem cells. It is the receptor for both TNF and LTA (also called TNF-beta). Upon binding of the ligand, TNFR mediates the association of some adaptor proteins such as TRADD or TRAF2, which in turn initiate recruitment of signal transducers. TNFR1 signaling induces activation of many genes, primarily controlled by two distinct pathways, NF-kappa B pathway and the MAPK cascade, or apoptosis and necroptosis. TNFR2 signaling activates NF-kappa B pathway including PI3K-dependent NF-kappa B pathway and JNK pathway leading to survival.

## Interactions and regulation (reference wiring, genes placed by orthology)
TNF activates TNFRSF1A.
TNFRSF1A activates TRADD.
TNFRSF1A dissociates from BAG4.
TRAF2/TRAF5 activates MAP3K7, MAP3K14 and BIRC3/BIRC2.
BIRC3/BIRC2 ubiquitinates RIPK1.
RIPK1 activates IKBKG.
MAP3K7 phosphorylates MAP2K4/MAP2K7, MAP2K3/MAP2K6 and IKBKB.
MAP2K3/MAP2K6 phosphorylates MAPK13 group (MAPK13, MAPK14, 101287579 [P38], 101287833 [P38]).
MAPK13 group activates CEBPB.
MAPK13 group acts indirectly on RPS6KA5/RPS6KA4.
RPS6KA5/RPS6KA4 activates CREB1 group (CREB1, CREB3, CREB3L2, CREB3L1, CREB3L4, CREB3L3, ATF2, ATF4, CREB5, ATF6B).
MAP2K4/MAP2K7 phosphorylates MAPK10/MAPK8/MAPK9.
MAPK10/MAPK8/MAPK9 acts indirectly on JUN/FOS.
MAPK10/MAPK8/MAPK9 activates ITCH by phosphorylation.
ITCH inhibits CFLAR.
CFLAR inhibits CASP8/CASP10.
CASP8/CASP10 activates CASP7 and CASP3.
IKBKB phosphorylates NFKBIA.
NFKBIA dissociates from RELA/NFKB1.
RELA/NFKB1 induces expression of CFLAR.
MAP3K14 phosphorylates CHUK.
MAP3K5 activates MAP2K4/MAP2K7.
MAP3K8 activates MAP2K4/MAP2K7.
MAP3K8 phosphorylates MAP2K1.
MAP2K1 phosphorylates MAPK1/MAPK3.
MAPK1/MAPK3 acts indirectly on RPS6KA5/RPS6KA4.
RIPK1 activates FADD by phosphorylation.
FADD activates CASP8/CASP10.
MLKL activates PGAM5.
PGAM5 activates DNM1L by dephosphorylation.
TNF/LTA activates TNFRSF1B.
TNFRSF1B activates TRAF2 and DAB2IP.
TNFRSF1B indirectly activates IRF1.
TRAF2 activates PIK3CA group (PIK3CA, PIK3CD, PIK3CB, PIK3R3, PIK3R2, PIK3R1), MAP3K14 and BIRC3/BIRC2.
MAP3K14 phosphorylates IKBKG/IKBKB/CHUK.
IKBKG/IKBKB/CHUK phosphorylates NFKBIA.
PIK3CA group acts indirectly on AKT2/AKT1/AKT3 (phosphorylation).
BIRC3/BIRC2 activates RIPK1.
RIPK1 activates MAP2K3.
MAP2K3 phosphorylates MAPK13 group.
DAB2IP acts indirectly on MAPK10/MAPK8/MAPK9.
MAPK10/MAPK8/MAPK9 phosphorylates JUN.
IRF1 induces expression of IFNB1.

## Genes
PIK3CA (101278075): phosphatidylinositol 4,5-bisphosphate 3-kinase catalytic subunit alpha isoform [K00922; EC 2.7.1.153]
PIK3CD (101278974): phosphatidylinositol 4,5-bisphosphate 3-kinase catalytic subunit delta isoform isoform X2 [K00922; EC 2.7.1.153]
PIK3CB (101283011): phosphatidylinositol 4,5-bisphosphate 3-kinase catalytic subunit beta isoform isoform X1 [K00922; EC 2.7.1.153]
101270746: stromelysin-1 isoform X1 [K01394; EC 3.4.24.17]
MMP9 (101277919): matrix metalloproteinase-9 [K01403; EC 3.4.24.35]
CASP3 (101289847): caspase-3 isoform X2 [K02187; EC 3.4.22.56]
FADD (101272962): FAS-associated death domain protein isoform X1 [K02373]
NFKB1 (101279857): nuclear factor NF-kappa-B p105 subunit isoform X1 [K02580]
PIK3R3 (101277568): phosphatidylinositol 3-kinase regulatory subunit gamma isoform X1 [K02649]
PIK3R2 (101281352): phosphatidylinositol 3-kinase regulatory subunit beta isoform X2 [K02649]
PIK3R1 (101285437): phosphatidylinositol 3-kinase regulatory subunit alpha isoform X1 [K02649]
RIPK1 (101289751): receptor-interacting serine/threonine-protein kinase 1 isoform X2 [K02861; EC 2.7.11.1]
TNF (101269870): tumor necrosis factor [K03156]
TNFRSF1A (101282502): tumor necrosis factor receptor superfamily member 1A [K03158]
TRADD (101271709): tumor necrosis factor receptor type 1-associated DEATH domain protein [K03171]
TRAF1 (101279636): TNF receptor-associated factor 1 [K03172]
TRAF2 (101281303): TNF receptor-associated factor 2 [K03173; EC 2.3.2.27]
TRAF3 (101288184): TNF receptor-associated factor 3 isoform X1 [K03174]
MAP2K1 (101286388): dual specificity mitogen-activated protein kinase kinase 1 [K04368; EC 2.7.12.2]
MAPK1 (101273287): mitogen-activated protein kinase 1 isoform X1 [K04371; EC 2.7.11.24]
MAPK3 (101289394): mitogen-activated protein kinase 3 [K04371; EC 2.7.11.24]
ATF4 (101283438): cyclic AMP-dependent transcription factor ATF-4 [K04374]
FOS (101286650): protein c-Fos [K04379]
FAS (101284022): tumor necrosis factor receptor superfamily member 6 isoform X5 [K04390]
CASP7 (101287199): caspase-7 [K04397; EC 3.4.22.60]
CASP8 (101281780): caspase-8 isoform X1 [K04398; EC 3.4.22.61]
CASP10 (101282021): caspase-10 isoform X1 [K04400; EC 3.4.22.63]
TAB1 (101282675): TGF-beta-activated kinase 1 and MAP3K7-binding protein 1 isoform X2 [K04403]
TAB2 (101284365): TGF-beta-activated kinase 1 and MAP3K7-binding protein 2 [K04404]
MAP3K8 (101269575): mitogen-activated protein kinase kinase kinase 8 [K04415; EC 2.7.11.25]
MAP3K5 (101277232): mitogen-activated protein kinase kinase kinase 5 isoform X1 [K04426; EC 2.7.11.25]
MAP3K7 (101283961): mitogen-activated protein kinase kinase kinase 7 isoform X1 [K04427; EC 2.7.11.25]
MAP2K4 (101270607): dual specificity mitogen-activated protein kinase kinase 4 isoform X1 [K04430; EC 2.7.12.2]
MAP2K7 (101288079): dual specificity mitogen-activated protein kinase kinase 7 isoform X3 [K04431; EC 2.7.12.2]
MAP2K3 (101275666): dual specificity mitogen-activated protein kinase kinase 3 isoform X2 [K04432; EC 2.7.12.2]
MAP2K6 (101280413): dual specificity mitogen-activated protein kinase kinase 6 isoform X1 [K04433; EC 2.7.12.2]
MAPK10 (101277656): mitogen-activated protein kinase 10 isoform X4 [K04440; EC 2.7.11.24]
MAPK8 (101281228): mitogen-activated protein kinase 8 isoform X2 [K04440; EC 2.7.11.24]
MAPK9 (101287701): mitogen-activated protein kinase 9 isoform X5 [K04440; EC 2.7.11.24]
MAPK13 (101269212): mitogen-activated protein kinase 13 isoform X7 [K04441; EC 2.7.11.24]
MAPK14 (101269458): mitogen-activated protein kinase 14 isoform X1 [K04441; EC 2.7.11.24]
101287579: mitogen-activated protein kinase 12 isoform X6 [K04441; EC 2.7.11.24]
101287833: mitogen-activated protein kinase 11 isoform X5 [K04441; EC 2.7.11.24]
RPS6KA5 (101286651): ribosomal protein S6 kinase alpha-5 isoform X1 [K04445; EC 2.7.11.1]
JUN (101288913): transcription factor Jun [K04448]
ATF2 (101276923): cyclic AMP-dependent transcription factor ATF-2 isoform X2 [K04450]
AKT2 (101272095): RAC-beta serine/threonine-protein kinase isoform X1 [K04456; EC 2.7.11.1]
AKT1 (101273316): RAC-alpha serine/threonine-protein kinase isoform X2 [K04456; EC 2.7.11.1]
AKT3 (101288103): RAC-gamma serine/threonine-protein kinase isoform X2 [K04456; EC 2.7.11.1]
MAP3K14 (101270119): mitogen-activated protein kinase kinase kinase 14 isoform X1 [K04466; EC 2.7.11.25]
CHUK (101281072): inhibitor of nuclear factor kappa-B kinase subunit alpha isoform X1 [K04467; EC 2.7.11.10]
IL1B (101284892): interleukin-1 beta isoform X2 [K04519]
SOCS3 (101284843): suppressor of cytokine signaling 3 [K04696]
CFLAR (101282267): CASP8 and FADD-like apoptosis regulator isoform X2 [K04724]
XIAP (101290359): E3 ubiquitin-protein ligase XIAP isoform X1 [K04725; EC 2.3.2.27]
NFKBIA (101289477): NF-kappa-B inhibitor alpha [K04734]
RELA (101270342): transcription factor p65 isoform X1 [K04735]
TNFRSF1B (101289721): tumor necrosis factor receptor superfamily member 1B isoform X2 [K05141]
IL18R1 (101275947): interleukin-18 receptor 1 isoform X1 [K05173]
IL6 (101281783): LOW QUALITY PROTEIN: interleukin-6 [K05405]
IFNB1 (101289058): interferon beta [K05415]
LIF (101280797): leukemia inhibitory factor isoform X2 [K05419]
CSF2 (101286998): granulocyte-macrophage colony-stimulating factor [K05427]
IL15 (101285823): interleukin-15 isoform X2 [K05433]
VEGFD (101284490): vascular endothelial growth factor D [K05449]
VEGFC (101286312): vascular endothelial growth factor C isoform X1 [K05449]
CSF1 (101278934): macrophage colony-stimulating factor 1 isoform X1 [K05453]
LTA (101270123): lymphotoxin-alpha [K05468]
101277391: growth-regulated alpha protein-like [K05505]
101285237: growth-regulated protein homolog beta-like [K05505]
101285495: growth-regulated alpha protein-like isoform X1 [K05505]
101277882: C-X-C motif chemokine 6 [K05506]
CX3CL1 (101280273): fractalkine isoform X1 [K05508]
ITCH (101278816): E3 ubiquitin-protein ligase Itchy homolog isoform X1 [K05632; EC 2.3.2.26]
CREB1 (101287685): cyclic AMP-responsive element-binding protein 1 isoform X2 [K05870]
JAG1 (101273647): protein jagged-1 isoform X1 [K06052]
ADAM17 (101272366): disintegrin and metalloproteinase domain-containing protein 17 isoform X1 [K06059; EC 3.4.24.86]
ICAM1 (101276958): intercellular adhesion molecule 1 [K06490]
SELE (101269377): E-selectin [K06494]
VCAM1 (101284784): vascular cell adhesion protein 1 isoform X1 [K06527]
IKBKB (101285763): inhibitor of nuclear factor kappa-B kinase subunit beta isoform X1 [K07209; EC 2.7.11.10]
IKBKG (101272428): NF-kappa-B essential modulator isoform X1 [K07210]
MMP14 (101284790): matrix metalloproteinase-14 [K07763; EC 3.4.24.80]
CYLD (101272232): ubiquitin carboxyl-terminal hydrolase CYLD isoform X1 [K08601; EC 3.4.19.12]
MLKL (101282908): LOW QUALITY PROTEIN: mixed lineage kinase domain-like protein [K08849; EC 2.7.11.1]
JUNB (101281998): transcription factor JunB [K09028]
CREB5 (101289047): cyclic AMP-responsive element-binding protein 5 isoform X4 [K09047]
CREB3 (101272184): cyclic AMP-responsive element-binding protein 3 isoform X1 [K09048]
CREB3L2 (101283835): cyclic AMP-responsive element-binding protein 3-like protein 2 [K09048]
CREB3L1 (101284966): cyclic AMP-responsive element-binding protein 3-like protein 1 [K09048]
CREB3L4 (101286338): cyclic AMP-responsive element-binding protein 3-like protein 4 isoform X3 [K09048]
CREB3L3 (101287411): cyclic AMP-responsive element-binding protein 3-like protein 3 isoform X2 [K09048]
ATF6B (101273605): LOW QUALITY PROTEIN: cyclic AMP-dependent transcription factor ATF-6 beta [K09049]
BCL3 (101271924): B-cell lymphoma 3 protein isoform X2 [K09258]
IRF1 (101288936): interferon regulatory factor 1 [K09444]
BAG4 (101278139): BAG family molecular chaperone regulator 4 isoform X1 [K09558]
TRAF5 (101280074): TNF receptor-associated factor 5 isoform X1 [K09849]
CEBPB (101287847): CCAAT/enhancer-binding protein beta [K10048]
NOD2 (101271819): nucleotide-binding oligomerization domain-containing protein 2 isoform X1 [K10165]
TNFAIP3 (101275303): tumor necrosis factor alpha-induced protein 3 [K11859; EC 3.4.19.12]
PTGS2 (101270299): prostaglandin G/H synthase 2 [K11987; EC 1.14.99.1]
101273776: C-C motif chemokine 5 isoform X2 [K12499]
CXCL10 (101289273): C-X-C motif chemokine 10 [K12671]
TAB3 (101274139): TGF-beta-activated kinase 1 and MAP3K7-binding protein 3 [K12793]
101289706: C-C motif chemokine 2 [K14624]
CCL20 (101289519): C-C motif chemokine 20 isoform X1 [K14625]
PGAM5 (101279999): serine/threonine-protein phosphatase PGAM5, mitochondrial isoform X1 [K15637; EC 3.1.3.16]
BIRC3 (101276394): baculoviral IAP repeat-containing protein 3 [K16060]
BIRC2 (101276649): baculoviral IAP repeat-containing protein 2 [K16060]
EDN1 (101277994): endothelin-1 [K16366]
RPS6KA4 (101276896): ribosomal protein S6 kinase alpha-4 isoform X3 [K16510; EC 2.7.11.1]
DNM1L (101270529): dynamin-1-like protein isoform X1 [K17065; EC 3.6.5.5]
DAB2IP (101276838): disabled homolog 2-interacting protein [K19901]
FRMD8 (101288620): FERM domain-containing protein 8 [K23972]
